A KEGG organism pathway
Organism: Taurulus bubalis (long-spined sea-scorpion)
Genes are placed on KEGG's reference pathway by orthology. The organism may not use every step.
Only part of this genome's gene assignments is listed here.

[Reactions]
Squalene => (S)-2,3-Epoxysqualene. Squalene + Oxygen + [Reduced NADPH---hemoprotein reductase] <=> (S)-2,3-Epoxysqualene + [Oxidized NADPH---hemoprotein reductase] + H2O (R02874, EC 1.14.14.17). Catalysed by squalene monooxygenase: sqlea (306745053).

Name of this pathway: Sesquiterpenoid and triterpenoid biosynthesis - Taurulus bubalis (long-spined sea-scorpion)
KEGG pathway tbu00909
Class: Metabolism > Metabolism of terpenoids and polyketides
